AMP biosynthesis via salvage pathway in Allocoprococcus comes

Class: Purine metabolism. Proteins placed by automatic annotation (unreviewed entries).

Sub-pathway: AMP from ADP
Step 1 of 1: adenylate kinase (EC 2.7.4.3). Genes: adk (DWX03_06665, A0A173TY15)
  AMP + ATP = 2 ADP [RHEA:12973]

Sub-pathway: AMP from adenine
Step 1 of 1: adenine phosphoribosyltransferase (EC 2.4.2.7). Genes: apt (DWX03_01610, A0A173SZF7)
  AMP + diphosphate = 5-phospho-alpha-D-ribose 1-diphosphate + adenine [RHEA:16609]
